Pathway: Thiamine metabolism - Arthrobacter jiangjiafuii
KEGG pathway ajg00730
Organism: Arthrobacter jiangjiafuii (Prokaryotes > Bacteria > Actinomycetota > Arthrobacter)
Projected from a reference pathway through KEGG orthologs, so not all of it need apply to this organism.
Class: Metabolism > Metabolism of cofactors and vitamins

Reactions
Thiamin monophosphate => Thiamin diphosphate. ATP + Thiamin monophosphate <=> ADP + Thiamin diphosphate (R00617, EC 2.7.4.16). Catalysed by thiamine-monophosphate kinase: KKR91_11480.
Thiamin monophosphate => Thiamine. Thiamin monophosphate + H2O <=> Thiamine + Orthophosphate (R02135, EC 3.1.3.100). Catalysed by ribosome biogenesis GTPase / thiamine phosphate phosphatase: rsgA (KKR91_12205).
Thiamin diphosphate => Thiamin monophosphate. Thiamin diphosphate + H2O <=> Thiamin monophosphate + Orthophosphate (R00615, EC 3.6.1.-). Catalysed by ribosome biogenesis GTPase / thiamine phosphate phosphatase: rsgA.
Thiamin diphosphate => Thiamin triphosphate. Thiamin diphosphate + ADP <=> Thiamin triphosphate + AMP (R11319, EC 2.7.4.3). Catalysed by adenylate kinase: KKR91_13370.
D-Glyceraldehyde 3-phosphate + Pyruvate => 1-Deoxy-D-xylulose 5-phosphate. Pyruvate + D-Glyceraldehyde 3-phosphate <=> 1-Deoxy-D-xylulose 5-phosphate + CO2 (R05636, EC 2.2.1.7). Catalysed by 1-deoxy-D-xylulose-5-phosphate synthase: dxs (KKR91_06935).
[Enzyme]-cysteine + L-Cysteine => [Enzyme]-S-sulfanylcysteine. [Enzyme]-cysteine + L-Cysteine <=> [Enzyme]-S-sulfanylcysteine + L-Alanine (R07460, EC 2.8.1.7). Catalysed by cysteine desulfurase: KKR91_12550.
